Organism: Trichophyton violaceum. Proteins placed by automatic annotation (unreviewed entries).

Other members. Genes: A7D00_6519 (A0A178FAB8), A7D00_5396 (A0A178FD58), A7D00_5274 (A0A178FDR7), A7D00_4989 (A0A178FE08), A7D00_4364 (A0A178FFV3), A7D00_5479 (A0A178FG36), A7D00_4518 (A0A178FJ80), A7D00_4038 (A0A178FJA5), A7D00_4088 (A0A178FJF3), A7D00_1360 (A0A178FML4), A7D00_2151 (A0A178FNN9), A7D00_0072 (A0A178FPN4), A7D00_0492 (A0A178FSP5), A7D00_0377 (A0A178FSZ0)

Pathway: protein ubiquitination (protein modification) in Trichophyton violaceum.
